Pentose phosphate pathway in Microbotryum lychnidis-dioicae p1A1 Lamole

Class: Carbohydrate degradation. Proteins placed by automatic annotation (unreviewed entries).

Sub-pathway: D-ribose 5-phosphate from D-ribulose 5-phosphate (non-oxidative stage)
Step 1 of 1: ribose-5-phosphate isomerase (EC 5.3.1.6). Genes: MVLG_03551 (U5H8J3)
  aldehydo-D-ribose 5-phosphate = D-ribulose 5-phosphate [RHEA:14657]

Sub-pathway: D-glyceraldehyde 3-phosphate and beta-D-fructose 6-phosphate from D-ribose 5-phosphate and D-xylulose 5-phosphate (non-oxidative stage)
Step 2 of 3: transaldolase (EC 2.2.1.2). Genes: MVLG_00658 (U5GZR2)
  D-sedoheptulose 7-phosphate + D-glyceraldehyde 3-phosphate = D-erythrose 4-phosphate + beta-D-fructose 6-phosphate [RHEA:17053]

Sub-pathway: D-ribulose 5-phosphate from D-glucose 6-phosphate (oxidative stage)
Step 1 of 3: glucose-6-phosphate dehydrogenase (NADP(+)) (EC 1.1.1.49); glucose-6-phosphate dehydrogenase [NAD(P)(+)] (EC 1.1.1.363). Genes: MVLG_03252 (U5H7M8)
  D-glucose 6-phosphate + NADP(+) = 6-phospho-D-glucono-1,5-lactone + NADPH + H(+) [RHEA:15841]
Step 2 of 3: 6-phosphogluconolactonase (EC 3.1.1.31). Genes: MVLG_00285 (U5GYM0)
  6-phospho-D-glucono-1,5-lactone + H2O = 6-phospho-D-gluconate + H(+) [RHEA:12556]
Step 3 of 3: phosphogluconate dehydrogenase (NADP(+)-dependent, decarboxylating) (EC 1.1.1.44). Genes: MVLG_05800 (U5HFC2)
  6-phospho-D-gluconate + NADP(+) = D-ribulose 5-phosphate + CO2 + NADPH [RHEA:10116]

Sub-pathway: D-xylulose 5-phosphate from D-ribulose 5-phosphate (non-oxidative stage)
Step 1 of 1: ribulose-phosphate 3-epimerase (EC 5.1.3.1). Genes: MVLG_06403 (U5HH63)
  D-ribulose 5-phosphate = D-xylulose 5-phosphate [RHEA:13677]
